# Sulfur relay system - Methanomethylovorans hollandica
KEGG pathway mhz04122
Organism: Methanomethylovorans hollandica (Prokaryotes > Archaea > Methanobacteriota > Methanomethylovorans)
The steps and any description are KEGG's general ones. This genome's genes are matched to them by orthology.
Class: Genetic Information Processing > Folding, sorting and degradation

Ubiquitin and ubiquitin-like proteins (Ubls) are signalling messengers that control many cellular functions, such as cell proliferation, apoptosis, and DNA repair. It is suggested that Ub-protein modification evolved from prokaryotic sulfurtransfer systems. Molybdenum cofactor (Moco) and thiamin are sulfur-containing cofactors whose biosynthesis includes a key sulfur transfer step that uses unique sulfur carrier proteins, MoaD and ThiS. Ubiquitin, MoaD, and ThiS are all structurally related proteins whose C-termini are activated through adenylation by homologous E1-like enzymes. s2T biosynthesis may share similar chemistry with Moco and thiamin synthesis. In Saccharomyces cerevisiae, Urm1 and Uba4 function as part of a ubl protein conjugation system, though they have sequence homology to bacterial sulfur-transfer enzymes and the ability to function in sulfur transfer.

Interactions and regulation (reference wiring, genes placed by orthology)
Metho_2226 [moaD] binds Metho_1591 [moeB].
Metho_2226 [moaD] activates Metho_0742 [MOCS2B].
Metho_1173 [iscS]/Metho_2275 [iscS] activates Metho_1591 [moeB].
Metho_1173 [iscS]/Metho_2275 [iscS] activates Metho_0496 [thiI].

Genes
Metho_1173: cysteine desulfurase family protein [K04487; EC 2.8.1.7]
Metho_2275: cysteine desulfurase NifS [K04487; EC 2.8.1.7]
Metho_0742: molybdopterin-guanine dinucleotide biosynthesis protein MobB [K03635; EC 2.8.1.12]
Metho_0465: putative molybdenum cofactor biosynthesis protein A, archaeal [K03639; EC 4.1.99.22]
Metho_2226: MoaD family protein [K03636]
Metho_1591: dinucleotide-utilizing enzyme possibly involved in molybdopterin or thiamin biosynthesis [K21029; EC 2.7.7.80]
Metho_0189: molybdenum cofactor biosynthesis protein MoaC [K03637; EC 4.6.1.17]
Metho_2219: molybdenum cofactor synthesis domain protein [K03638; EC 2.7.7.75]
Metho_0496: thiazole biosynthesis/tRNA modification protein ThiI [K03151; EC 2.8.1.4]
Metho_0594: sulfur transfer protein involved in thiamine biosynthesis [K03154]
Metho_0885: hypothetical protein [K03154]
